Organism: Mus musculus (translated from human by orthology)
Evidence: text mining, prediction, high-throughput screens or automatic expansion of pathway diagrams; not curated as such by hand

Text-mined or predicted regulation:
- Transcription factors without a cited paper, each regulates transcription of [this gene product]: Cebpa, Ctcf, E2f4, Egr1, Ets1, Gata2, Hnf4a, Spi1, Stat1 [PAZAR, DoRothEA confidence D]; Elf1 [ENCODE-proximal]; Glyr1, Hhex, Mybl2 [ReMap, DoRothEA confidence D]

Target: Uggt1
Identifier: Q6P5E4
Protein name: UDP-glucose:glycoprotein glucosyltransferase 1